Pathway: Hepatitis B - Bubalus kerabau (carabao)
KEGG pathway bke05161
Organism: Bubalus kerabau (carabao) (Eukaryotes > Animals > Mammals > Artiodactyla)
The steps and any description are KEGG's general ones. This genome's genes are matched to them by orthology.
Only part of this genome's gene assignments is listed here.
Class: Human Diseases > Infectious disease: viral

Hepatitis B virus (HBV) is an enveloped virus and contains a partially double-stranded relaxed circular DNA (RC-DNA) genome. After entry into hepatocytes, HBV RC-DNA is transported to the nucleus and converted into a covalently closed circular molecule cccDNA. The cccDNA is the template for transcription of all viral RNAs including the pregenomic RNA (pgRNA), encoding for 7 viral proteins: large, middle, and small envelope proteins (LHBs, MHBs, and SHBs) that form the surface antigen (HBsAg), the core antigen (HBcAg), the e antigen (HBeAg), the HBV polymerase, and the regulatory protein X (HBx). The pgRNA interacts with the viral polymerase protein to initiate the encapsidation into the core particles. Through endoplasmic reticulum, the core particles finish assembling with the envelope proteins and are released. HBV infection leads to a wide spectrum of liver diseases raging from chronic hepatitis, cirrhosis to hepatocellular carcinoma. The mechanism of liver injury is still not clear. However, HBV proteins target host proteins, involved in a variety of functions, thus regulating transcription, cellular signaling cascades, proliferation, differentiation, and apoptosis.

Interactions and regulation (reference wiring, genes placed by orthology):
TGFB1/TGFB2/TGFB3 activates the complex of TGFBR1 + TGFBR2.
TGFBR1 activates SMAD3 by phosphorylation.
SMAD3 changes state to SMAD3.
SMAD3 induces expression of CDKN1A.
MAPK8/MAPK9/MAPK10 activates SMAD3 by phosphorylation.
SMAD3 induces expression of MYC.
EGR2 binds CREBBP/EP300.
NFKB1 inhibits NFKB1/RELA.
NFKB1/RELA induces expression of BCL2.
NFKB1/RELA dissociates from NFKBIA.
FAS activates FADD.
FADD activates CASP8.
CASP8 activates BID and CASP3.
PIK3CA group (PIK3CA, PIK3CB, PIK3CD, PIK3R2, PIK3R1, PIK3R3) indirectly activates AKT2/AKT1/AKT3 by phosphorylation.
AKT2/AKT1/AKT3 activates CHUK/IKBKB/IKBKG by phosphorylation.
AKT2/AKT1/AKT3 inhibits BAD by phosphorylation.
CHUK/IKBKB/IKBKG activates NFKBIA.
CDKN1A inhibits the complex of CCNE2/CCNE1 + CDK2 and the complex of CDK2 + CCNA1/CCNA2.
The complex of CCNE2/CCNE1 + CDK2 activates RB1.
RB1 dissociates from E2F1/E2F2/E2F3.
BCL2 inhibits BAX.
APAF1 activates CASP9.
CASP9 activates CASP3.
ATP6AP1 binds PRKCA/PRKCB/PRKCG.
CCNE2/CCNE1 dissociates from RB1.
JAK1 group (JAK1, JAK2, JAK3, TYK2) activates STAT1 group (STAT1, STAT2, STAT4, STAT6, 129648975 [STAT5A], 129648976 [STAT5B]) and STAT3 by phosphorylation.
MAPK8/MAPK9/MAPK10 activates JUN and SMAD4.
NFATC1 group (NFATC1, NFATC2, NFATC3, NFATC4) induces expression of TNF.
Calcium cation activates PTK2B.
PTK2B activates SRC.
SRC activates GRB2.
GRB2 activates SOS2/SOS1.
SOS2/SOS1 activates HRAS/KRAS/NRAS.
HRAS/KRAS/NRAS activates ARAF/BRAF/RAF1.
ARAF/BRAF/RAF1 activates MAP2K1/MAP2K2 by phosphorylation.
MAP2K1/MAP2K2 activates MAPK1/MAPK3 by phosphorylation.
MAPK1/MAPK3 indirectly activates CREB1 group (CREB1, CREB3L1, CREB3L3, CREB3, CREB3L4, CREB3L2, ATF2, ATF4, CREB5, ATF6B, 129630924 [ATF4]) by phosphorylation.
PRKCA/PRKCB/PRKCG activates ARAF/BRAF/RAF1.
NFKBIA dissociates from NFKB1/RELA.
The complex of CREB1 group + ATF2 induces expression of CXCL8 and PCNA.
TLR2 activates the complex of MYD88 + TIRAP.
The complex of MYD88 + TIRAP activates the complex of IRAK1 + IRAK4.
The complex of IRAK1 + IRAK4 activates TIRAP.
NFKB1/RELA induces expression of TNF and IL6.
IRAK4 activates TLR4 and TRAF6.
TRAF6 activates TAB1.
TLR3 activates TICAM1.
TICAM1 activates TRAF3.
TRAF3 activates TBK1.
MAP3K7 activates CHUK/IKBKB/IKBKG, MAP2K1/MAP2K2, MAP2K3/MAP2K6 and MAP2K4/MAP2K7 by phosphorylation.
CHUK/IKBKB/IKBKG phosphorylates NFKBIA.
MAP2K3/MAP2K6 activates MAPK12 group (MAPK12, MAPK11, MAPK14, MAPK13) by phosphorylation.
MAPK12 group activates MAPK8 group (MAPK8, MAPK9, MAPK10, JUN).
MAP2K1/MAP2K2 activates MAPK12 group and MAPK8/MAPK9/MAPK10 by phosphorylation.
MAPK8/MAPK9/MAPK10 activates SRC.
MAPK8/MAPK9/MAPK10 activates MAPK8 group by phosphorylation.
IFNAR1 indirectly activates the complex of STAT1 + STAT2 by phosphorylation.
The complex of STAT1 + STAT2 induces expression of MYD88.
RIGI activates MAVS.
MAVS activates TRAF3.
IFIH1 activates MAVS.
TBK1 activates IRF3/IRF7 by phosphorylation.
IRF3/IRF7 induces expression of 129651528 [IFNB]/129651532 [IFNB].

Genes:
PIK3CA (129643848): phosphatidylinositol-4,5-bisphosphate 3-kinase catalytic subunit alpha/beta/delta [K00922; EC 2.7.1.153]
PIK3CB (129644127): phosphatidylinositol-4,5-bisphosphate 3-kinase catalytic subunit alpha/beta/delta [K00922; EC 2.7.1.153]
PIK3CD (129653077): phosphatidylinositol-4,5-bisphosphate 3-kinase catalytic subunit alpha/beta/delta [K00922; EC 2.7.1.153]
APAF1 (129649230): apoptotic protease-activating factor [K02084]
BAD (129652381): Bcl-2-antagonist of cell death [K02158]
BAX (129632171): apoptosis regulator BAX [K02159]
BCL2 (129636234): apoptosis regulator Bcl-2 [K02161]
CASP3 (129643179): caspase 3 [K02187; EC 3.4.22.56]
CDK2 (129649708): cyclin-dependent kinase 2 [K02206; EC 2.7.11.22]
FADD (129652227): FAS-associated death domain protein [K02373]
NFKB1 (129657537): nuclear factor NF-kappa-B p105 subunit [K02580]
PIK3R2 (129623668): phosphoinositide-3-kinase regulatory subunit alpha/beta/delta [K02649]
PIK3R1 (129633234): phosphoinositide-3-kinase regulatory subunit alpha/beta/delta [K02649]
PIK3R3 (129655509): phosphoinositide-3-kinase regulatory subunit alpha/beta/delta [K02649]
PRKCA (129648527): classical protein kinase C alpha type [K02677; EC 2.7.11.13]
HRAS (129652171): GTPase HRas [K02833]
SOS2 (129621308): son of sevenless [K03099]
SOS1 (129622942): son of sevenless [K03099]
TNF (129647542): tumor necrosis factor superfamily, member 2 [K03156]
TRAF3 (129634159): TNF receptor-associated factor 3 [K03174]
TRAF6 (129629321): TNF receptor-associated factor 6 [K03175; EC 2.3.2.27]
ATP6AP1 (129639006): V-type H+-transporting ATPase S1 subunit [K03662]
GRB2 (129648635): growth factor receptor-bound protein 2 [K04364]
BRAF (129659580): B-Raf proto-oncogene serine/threonine-protein kinase [K04365; EC 2.7.11.1]
RAF1 (129634939): RAF proto-oncogene serine/threonine-protein kinase [K04366; EC 2.7.11.1]
MAP2K1 (129620923): mitogen-activated protein kinase kinase 1 [K04368; EC 2.7.12.2]
MAP2K2 (129627606): mitogen-activated protein kinase kinase 2 [K04369; EC 2.7.12.2]
MAPK1 (129629641): mitogen-activated protein kinase 1/3 [K04371; EC 2.7.11.24]
MAPK3 (129637806): mitogen-activated protein kinase 1/3 [K04371; EC 2.7.11.24]
129630924: cyclic AMP-dependent transcription factor ATF-4 [K04374]
ATF4 (129642326): cyclic AMP-dependent transcription factor ATF-4 [K04374]
ELK1 (129640358): ETS domain-containing protein Elk-1 [K04375]
MYC (129626603): Myc proto-oncogene protein [K04377]
FOS (129621813): proto-oncogene protein c-fos [K04379]
TGFBR2 (129635368): TGF-beta receptor type-2 [K04388; EC 2.7.11.30]
FAS (129636661): tumor necrosis factor receptor superfamily member 6 [K04390]
CASP8 (129646629): caspase 8 [K04398; EC 3.4.22.61]
CASP9 (129653192): caspase 9 [K04399; EC 3.4.22.62]
TAB1 (129642410): TAK1-binding protein 1 [K04403]
TAB2 (129620132): TAK1-binding protein 2 [K04404]
MAP3K7 (129619945): mitogen-activated protein kinase kinase kinase 7 [K04427; EC 2.7.11.25]
MAP2K4 (129649259): mitogen-activated protein kinase kinase 4 [K04430; EC 2.7.12.2]
MAP2K7 (129626534): mitogen-activated protein kinase kinase 7 [K04431; EC 2.7.12.2]
MAP2K3 (129649166): mitogen-activated protein kinase kinase 3 [K04432; EC 2.7.12.2]
MAP2K6 (129648559): mitogen-activated protein kinase kinase 6 [K04433; EC 2.7.12.2]
MAPK8 (129621619): mitogen-activated protein kinase 8/9/10 (c-Jun N-terminal kinase) [K04440; EC 2.7.11.24]
MAPK9 (129622338): mitogen-activated protein kinase 8/9/10 (c-Jun N-terminal kinase) [K04440; EC 2.7.11.24]
MAPK10 (129658072): mitogen-activated protein kinase 8/9/10 (c-Jun N-terminal kinase) [K04440; EC 2.7.11.24]
MAPK12 (129636274): p38 MAP kinase [K04441; EC 2.7.11.24]
MAPK11 (129636337): p38 MAP kinase [K04441; EC 2.7.11.24]
MAPK14 (129645985): p38 MAP kinase [K04441; EC 2.7.11.24]
MAPK13 (129645986): p38 MAP kinase [K04441; EC 2.7.11.24]
NFATC1 (129636252): nuclear factor of activated T-cells, cytoplasmic 1 [K04446]
JAK2 (129650039): Janus kinase 2 [K04447; EC 2.7.10.2]
JUN (129655379): transcription factor AP-1 [K04448]
ATF2 (129646261): cyclic AMP-dependent transcription factor ATF-2 [K04450]
AKT2 (129630832): RAC serine/threonine-protein kinase [K04456; EC 2.7.11.1]
AKT1 (129633877): RAC serine/threonine-protein kinase [K04456; EC 2.7.11.1]
AKT3 (129652971): RAC serine/threonine-protein kinase [K04456; EC 2.7.11.1]
CHUK (129636846): inhibitor of nuclear factor kappa-B kinase subunit alpha [K04467; EC 2.7.11.10]
CREBBP (129637428): E1A/CREB-binding protein [K04498; EC 2.3.1.48]
EP300 (129641838): E1A/CREB-binding protein [K04498; EC 2.3.1.48]
SMAD4 (129636247): mothers against decapentaplegic homolog 4 [K04501]
TGFBR1 (129650307): TGF-beta receptor type-1 [K04674; EC 2.7.11.30]
STAT3 (129648973): signal transducer and activator of transcription 3 [K04692]
BID (129643276): BH3 interacting domain death agonist [K04726]
MYD88 (129635171): myeloid differentiation primary response protein MyD88 [K04729]
IRAK1 (129639749): interleukin-1 receptor-associated kinase 1 [K04730; EC 2.7.11.1]
IRAK4 (129652580): interleukin-1 receptor-associated kinase 4 [K04733; EC 2.7.11.1]
NFKBIA (129634376): NF-kappa-B inhibitor alpha [K04734]
RELA (129652322): transcription factor p65 [K04735]
PCNA (129625634): proliferating cell nuclear antigen [K04802]
IFNAR1 (129643319): interferon receptor 1 [K05130]
TLR3 (129644645): toll-like receptor 3 [K05401]
TIRAP (129652517): toll-interleukin 1 receptor (TIR) domain-containing adaptor protein [K05403]
IL6 (129659014): interleukin 6 [K05405]
TBK1 (129650878): TANK-binding kinase 1 [K05410; EC 2.7.11.10]
IRF3 (129632455): interferon regulatory factor 3 [K05411]
129651528: interferon beta-3 [K05415]
129651532: interferon beta-3 [K05415]
SRC (129625921): tyrosine-protein kinase Src [K05704; EC 2.7.10.2]
TICAM1 (129642069): toll-like receptor adapter molecule 1 [K05842]
CREB1 (129646699): cyclic AMP-responsive element-binding protein 1 [K05870]
PTK2B (129650391): focal adhesion kinase 2 [K05871; EC 2.7.10.2]
HSPG2 (129647085): basement membrane-specific heparan sulfate proteoglycan core protein [K06255]
RB1 (129624350): retinoblastoma-associated protein [K06618]
E2F3 (129645501): transcription factor E2F3 [K06620]
CDKN1A (129645971): cyclin-dependent kinase inhibitor 1A [K06625]
CCNE2 (129627053): G1/S-specific cyclin-E1 [K06626]
CCNE1 (129631541): G1/S-specific cyclin-E1 [K06626]
CCNA1 (129624430): cyclin-A [K06627]
CCNA2 (129657416): cyclin-A [K06627]
IKBKB (129642972): inhibitor of nuclear factor kappa-B kinase subunit beta [K07209; EC 2.7.11.10]
IKBKG (129639558): inhibitor of nuclear factor kappa-B kinase subunit gamma [K07210]
KRAS (129646279): GTPase KRas [K07827]
NRAS (129654901): GTPase NRas [K07828]
ARAF (129638604): A-Raf proto-oncogene serine/threonine-protein kinase [K08845; EC 2.7.11.1]
CREB5 (129659281): cyclic AMP-responsive element-binding protein 5 [K09047]
CREB3L1 (129627625): cyclic AMP-responsive element-binding protein 3 [K09048]
CREB3L3 (129642077): cyclic AMP-responsive element-binding protein 3 [K09048]
CREB3 (129650223): cyclic AMP-responsive element-binding protein 3 [K09048]
CREB3L4 (129654705): cyclic AMP-responsive element-binding protein 3 [K09048]
CREB3L2 (129659554): cyclic AMP-responsive element-binding protein 3 [K09048]
ATF6B (129645770): cyclic AMP-dependent transcription factor ATF-6 beta [K09049]
E2F2 (129647066): transcription factor E2F2 [K09389]
IRF7 (129652174): interferon regulatory factor 7 [K09447]
CXCL8 (129657274): interleukin 8 [K10030]
DDB2 (129627646): DNA damage-binding protein 2 [K10140]
TLR2 (129629935): toll-like receptor 2 [K10159]
TLR4 (129650714): toll-like receptor 4 [K10160]
DDB1 (129652455): DNA damage-binding protein 1 [K10610]
JAK1 (129655319): Janus kinase 1 [K11217; EC 2.7.10.2]
JAK3 (129659529): Janus kinase 3 [K11218; EC 2.7.10.2]
TYK2 (129625734): non-receptor tyrosine-protein kinase TYK2 [K11219; EC 2.7.10.2]
STAT1 (129646568): signal transducer and activator of transcription 1 [K11220]
STAT2 (129649962): signal transducer and activator of transcription 2 [K11221]
STAT4 (129646570): signal transducer and activator of transcription 4 [K11222]
129648975: signal transducer and activator of transcription 5A [K11223]
129648976: signal transducer and activator of transcription 5B [K11224]
STAT6 (129650119): signal transducer and activator of transcription 6 [K11225]
DDX3X (129639847): ATP-dependent RNA helicase DDX3X [K11594; EC 5.6.2.7]
EGR2 (129641817): early growth response protein 2 [K12496]
RIGI (129649863): ATP-dependent RNA helicase DDX58 [K12646; EC 5.6.2.6]
IFIH1 (129646373): interferon-induced helicase C domain-containing protein 1 [K12647; EC 5.6.2.6]
MAVS (129625658): mitochondrial antiviral-signaling protein [K12648]
TGFB1 (129631697): transforming growth factor beta-1 [K13375]
TGFB2 (129652852): transforming growth factor beta-2 [K13376]
TGFB3 (129621827): transforming growth factor beta-3 [K13377]
SLC10A1 (129621730): solute carrier family 10 (sodium/bile acid cotransporter), member 1 [K14341]
VDAC3 (129642969): voltage-dependent anion channel protein 3 [K15041]
YWHAQ (129623471): 14-3-3 protein beta/theta/zeta [K16197]
YWHAB (129625987): 14-3-3 protein beta/theta/zeta [K16197]
YWHAZ (129627010): 14-3-3 protein beta/theta/zeta [K16197]
129627330: 14-3-3 protein beta/theta/zeta [K16197]
129657759: 14-3-3 protein beta/theta/zeta [K16197]
NFATC2 (129626107): nuclear factor of activated T-cells, cytoplasmic 2 [K17332]
NFATC3 (129631987): nuclear factor of activated T-cells, cytoplasmic 3 [K17333]
NFATC4 (129621020): nuclear factor of activated T-cells, cytoplasmic 4 [K17334]
E2F1 (129625855): transcription factor E2F1 [K17454]
PRKCB (129637479): classical protein kinase C beta type [K19662; EC 2.7.11.13]
PRKCG (129630740): classical protein kinase C gamma type [K19663; EC 2.7.11.13]
SMAD3 (129620931): mothers against decapentaplegic homolog 3 [K23605]
